S-adenosyl-L-methionine biosynthesis in Brockia lithotrophica

Class: Amino-acid biosynthesis. Proteins placed by automatic annotation (unreviewed entries).

Sub-pathway: S-adenosyl-L-methionine from L-methionine
Step 1 of 1: methionine adenosyltransferase (EC 2.5.1.6). Genes: metK (C7438_1474, A0A660KVD4)
  L-methionine + ATP + H2O = S-adenosyl-L-methionine + phosphate + diphosphate [RHEA:21080]
